A KEGG organism pathway
Organism: Tetranychus urticae (two-spotted spider mite) (Eukaryotes > Animals > other Arthropods > Chelicerates)
The steps and any description are KEGG's general ones. This genome's genes are matched to them by orthology.

## Reaction sequence 1 (genes listed for only part of it)
1) 4-Hydroxybenzoate + all-trans-Polyprenyl diphosphate => 4-Hydroxy-3-polyprenylbenzoate. all-trans-Polyprenyl diphosphate + 4-Hydroxybenzoate <=> 4-Hydroxy-3-polyprenylbenzoate + Diphosphate (R05000, EC 2.5.1.39). Catalysed by 4-hydroxybenzoate polyprenyltransferase: Coq2 (107359108).
2) 4-Hydroxy-3-polyprenylbenzoate => 3,4-Dihydroxy-5-polyprenylbenzoate. Reaction R08770. No gene is listed for this step.
3) 3,4-Dihydroxy-5-polyprenylbenzoate => 3-Methoxy-4-hydroxy-5-polyprenylbenzoate. 3,4-Dihydroxy-5-polyprenylbenzoate + S-Adenosyl-L-methionine <=> 3-Methoxy-4-hydroxy-5-polyprenylbenzoate + S-Adenosyl-L-homocysteine (R08771, EC 2.1.1.114). Catalysed by polyprenyldihydroxybenzoate methyltransferase / 3-demethylubiquinol 3-O-methyltransferase: Coq3 (107367378).
4) 3-Methoxy-4-hydroxy-5-polyprenylbenzoate => 2-Polyprenyl-6-methoxyphenol. 3-Methoxy-4-hydroxy-5-polyprenylbenzoate <=> 2-Polyprenyl-6-methoxyphenol + CO2 (R08772, EC 4.1.1.130). Catalysed by 4-hydroxy-3-methoxy-5-polyprenylbenzoate decarboxylase: Coq4 (107359075).
5) 2-Polyprenyl-6-methoxyphenol => 2-Methoxy-6-all-trans-polyprenyl-1,4-benzoquinol. Reaction R13426. No gene is listed for this step.
6) 2-Methoxy-6-all-trans-polyprenyl-1,4-benzoquinol => 5-Methoxy-2-methyl-3-(all-trans-polyprenyl)benzene-1,4-diol. S-Adenosyl-L-methionine + 2-Methoxy-6-all-trans-polyprenyl-1,4-benzoquinol <=> S-Adenosyl-L-homocysteine + 5-Methoxy-2-methyl-3-(all-trans-polyprenyl)benzene-1,4-diol (R09737, EC 2.1.1.201). Catalysed by 2-methoxy-6-polyprenyl-1,4-benzoquinol methylase: Coq5 (107365036).
7) 5-Methoxy-2-methyl-3-(all-trans-polyprenyl)benzene-1,4-diol <=> 2-Polyprenyl-3-methyl-6-methoxy-1,4-benzoquinone. Reaction R13456. No gene is listed for this step.
8) 2-Polyprenyl-3-methyl-6-methoxy-1,4-benzoquinone => 2-Polyprenyl-3-methyl-5-hydroxy-6-methoxy-1,4-benzoquinone. 2-Polyprenyl-3-methyl-6-methoxy-1,4-benzoquinone + NADH + Oxygen <=> 2-Polyprenyl-3-methyl-5-hydroxy-6-methoxy-1,4-benzoquinone + NAD+ + H2O (R13408, EC 1.14.13.253). Catalysed by 3-demethoxyubiquinone 3-hydroxylase (NADH): Coq7 (107364149).
9) 2-Polyprenyl-3-methyl-5-hydroxy-6-methoxy-1,4-benzoquinone <=> Ubiquinone. 2-Polyprenyl-3-methyl-5-hydroxy-6-methoxy-1,4-benzoquinone + S-Adenosyl-L-methionine <=> Ubiquinone + S-Adenosyl-L-homocysteine (R08781, EC 2.1.1.64). Catalysed by polyprenyldihydroxybenzoate methyltransferase / 3-demethylubiquinol 3-O-methyltransferase: Coq3.

## Further reactions
- 5-Methoxy-2-methyl-3-(all-trans-polyprenyl)benzene-1,4-diol => 3-Demethylubiquinol. 5-Methoxy-2-methyl-3-(all-trans-polyprenyl)benzene-1,4-diol + Reduced acceptor + Oxygen <=> 3-Demethylubiquinol + Acceptor + H2O (R12067, EC 1.14.99.60). Catalysed by 3-demethoxyubiquinol 3-hydroxylase: Coq7.
- Phylloquinol => Vitamin K1 epoxide. Gla protein + Vitamin K1 epoxide + H2O <=> Gla protein precursor + Phylloquinol + CO2 + Oxygen (R05144, EC 4.1.1.90). Catalysed by vitamin K-dependent gamma-carboxylase: GC (107364188).
- Vitamin K1 epoxide => Phylloquinone. Phylloquinone + Oxidized dithiothreitol + H2O <=> Vitamin K1 epoxide + Dithiothreitol (R03511, EC 1.17.4.4). Catalysed by vitamin-K-epoxide reductase (warfarin-sensitive): Vkor (107362817).
- Links 2-Polyprenyl-3-methyl-6-methoxy-1,4-benzoquinone and 2-Polyprenyl-3-methyl-5-hydroxy-6-methoxy-1,4-benzoquinone. 2-Polyprenyl-3-methyl-6-methoxy-1,4-benzoquinone + Reduced acceptor + Oxygen <=> 2-Polyprenyl-3-methyl-5-hydroxy-6-methoxy-1,4-benzoquinone + Acceptor + H2O (R08775, EC 1.14.13.-). Catalysed by 3-demethoxyubiquinol 3-hydroxylase: Coq7.
- Menaquinol => 2,3-Epoxymenaquinone. 2,3-Epoxymenaquinone + Gla protein + H2O <=> Menaquinol + Gla protein precursor + CO2 + Oxygen (R09991, EC 4.1.1.90). Catalysed by vitamin K-dependent gamma-carboxylase: GC.
- 2,3-Epoxymenaquinone => Menaquinone. 2,3-Epoxymenaquinone + Dithiothreitol <=> Menaquinone + Oxidized dithiothreitol + H2O (R09992, EC 1.17.4.4). Catalysed by vitamin-K-epoxide reductase (warfarin-sensitive): Vkor.
- L-Tyrosine => 3-(4-Hydroxyphenyl)pyruvate. L-Tyrosine + 2-Oxoglutarate <=> 3-(4-Hydroxyphenyl)pyruvate + L-Glutamate (R00734, EC 2.6.1.5). Catalysed by tyrosine aminotransferase: Tat (107363316).
- 3-(4-Hydroxyphenyl)pyruvate => Homogentisate. 3-(4-Hydroxyphenyl)pyruvate + Oxygen <=> Homogentisate + CO2 (R02521, EC 1.13.11.27). Catalysed by 4-hydroxyphenylpyruvate dioxygenase: Hpd (107366066).
- 2-Hexaprenyl-3-methyl-5-hydroxy-6-methoxy-1,4-benzoquinone => Ubiquinone. 2-Hexaprenyl-3-methyl-5-hydroxy-6-methoxy-1,4-benzoquinone + S-Adenosyl-L-methionine <=> Ubiquinone-6 + S-Adenosyl-L-homocysteine (R02175, EC 2.1.1.64). Catalysed by polyprenyldihydroxybenzoate methyltransferase / 3-demethylubiquinol 3-O-methyltransferase: Coq3.
- S-Adenosyl-L-methionine + 3-Demethylubiquinone-9 <=> S-Adenosyl-L-homocysteine + Ubiquinone-9 (R07235, EC 2.1.1.64). Catalysed by polyprenyldihydroxybenzoate methyltransferase / 3-demethylubiquinol 3-O-methyltransferase: Coq3.
- 2-Polyprenyl-6-methoxy-1,4-benzoquinone + S-Adenosyl-L-methionine <=> 2-Polyprenyl-3-methyl-6-methoxy-1,4-benzoquinone + S-Adenosyl-L-homocysteine (R08774). Catalysed by 2-methoxy-6-polyprenyl-1,4-benzoquinol methylase: Coq5.

Name of this pathway: Ubiquinone and other terpenoid-quinone biosynthesis - Tetranychus urticae (two-spotted spider mite)
KEGG pathway tut00130
Class: Metabolism > Metabolism of cofactors and vitamins
